Pathway: RIG-I-like receptor signaling pathway - Mugil cephalus (flathead mullet)
KEGG pathway mcep04622
Organism: Mugil cephalus (flathead mullet) (Eukaryotes > Animals > Fishes > other Teleostei)
Genes are placed on KEGG's reference pathway by orthology. The organism may not use every step.
Class: Organismal Systems > Immune system

Specific families of pattern recognition receptors are responsible for detecting viral pathogens and generating innate immune responses. Non-self RNA appearing in a cell as a result of intracellular viral replication is recognized by a family of cytosolic RNA helicases termed RIG-I-like receptors (RLRs). The RLR proteins include RIG-I, MDA5, and LGP2 and are expressed in both immune and nonimmune cells. Upon recognition of viral nucleic acids, RLRs recruit specific intracellular adaptor proteins to initiate signaling pathways that lead to the synthesis of type I interferon and other inflammatory cytokines, which are important for eliminating viruses.

Interactions and regulation (reference wiring, genes placed by orthology):
Key: -> activation, -| inhibition, => induced expression, =| repressed expression, --- binding, -+- dissociation, ..> indirect effect, -/- lost interaction, ... state change.
sike1 -| ikbke
ddx3xa/ddx3xb --- tbk1
pin1 --- irf3
adar -| RNA
dhx58 -> ifih1
tkfc -| ifih1
tradd --- traf3; tank; the complex of fadd + ripk1l
traf3 --- tank
otud5a -| traf3
the complex of tank + azi2 + tbkbp1/124997691 [TBKBP1] -> ikbkg
the complex of ikbke + tbk1 + ikbkg -> irf3; irf7 (phosphorylation)
traf2b/125012733 [TRAF2]/124997163 [TRAF2] -> map3k7
map3k7 -> nfkb1/rela; mapk14b group (mapk14b, mapk13, mapk12a, mapk11, mapk14a, 124999917 [P38], zgc:171775) (indirect effect)
nfkb1/rela => cxcl19/125004253 [IL8]; tnfa; il12a group (il12a, zmp:0000001127, il12bb, il12b2, il12ba)
fadd -> casp10
casp10 -> the complex of 125022650 [IKBKA]/125018358 [IKBKA] + ikbkb + ikbkg (indirect effect)
ikbkb -> nfkbiab/124999499 [NFKBIA] (phosphorylation)
nfkbiab/124999499 [NFKBIA] -+- nfkb1/rela

Genes:
ifih1 (125018153): interferon-induced helicase C domain-containing protein 1 isoform X1 [K12647; EC 5.6.2.6]
znfx1 (125007308): NFX1-type zinc finger-containing protein 1 isoform X1 [K27391]
dhx58 (124997762): probable ATP-dependent RNA helicase DHX58 [K12649; EC 5.6.2.6]
traf3 (125023691): TNF receptor-associated factor 3 [K03174]
tank (125018173): TRAF family member-associated NF-kappa-B activator [K12650]
azi2 (125016203): 5-azacytidine-induced protein 2 isoform X1 [K12651]
tbkbp1 (125022995): TANK-binding kinase 1-binding protein 1 [K12652]
124997691: TANK-binding kinase 1-binding protein 1-like isoform X1 [K12652]
ikbkg (125022415): NF-kappa-B essential modulator isoform X1 [K07210]
tbk1 (125000296): serine/threonine-protein kinase TBK1 [K05410; EC 2.7.11.10]
ikbke (125007327): inhibitor of nuclear factor kappa-B kinase subunit epsilon [K07211; EC 2.7.11.10]
irf3 (125022331): interferon regulatory factor 3 isoform X1 [K05411]
irf7 (125014633): interferon regulatory factor 7 [K09447]
tradd (125005746): tumor necrosis factor receptor type 1-associated DEATH domain protein [K03171]
fadd (125005173): protein FADD [K02373]
ripk1l (125011224): receptor-interacting serine/threonine-protein kinase 1 isoform X1 [K02861; EC 2.7.11.1]
casp10 (125018228): caspase-8 isoform X1 [K04398; EC 3.4.22.61]
125022650: inhibitor of nuclear factor kappa-B kinase subunit alpha [K04467; EC 2.7.11.10]
125018358: inhibitor of nuclear factor kappa-B kinase subunit alpha [K04467; EC 2.7.11.10]
ikbkb (125011866): inhibitor of nuclear factor kappa-B kinase subunit beta [K07209; EC 2.7.11.10]
nfkbiab (125024054): nuclear factor of kappa light polypeptide gene enhancer in B-cells inhibitor, alpha B [K04734]
124999499: NF-kappa-B inhibitor alpha-like [K04734]
nfkb1 (125007804): nuclear factor NF-kappa-B p105 subunit isoform X1 [K02580]
rela (125010912): transcription factor P65 [K04735]
125012733: TNF receptor-associated factor 2 [K03173; EC 2.3.2.27]
traf2b (124996426): TNF receptor-associated factor 2 [K03173; EC 2.3.2.27]
124997163: TNF receptor-associated factor 2 [K03173; EC 2.3.2.27]
map3k7 (124998932): mitogen-activated protein kinase kinase kinase 7 isoform X1 [K04427; EC 2.7.11.25]
traf6 (125005122): TNF receptor-associated factor 6 [K03175; EC 2.3.2.27]
mapk8a (125019343): mitogen-activated protein kinase 8 isoform X1 [K04440; EC 2.7.11.24]
mapk8b (125022122): mitogen-activated protein kinase 8 isoform X1 [K04440; EC 2.7.11.24]
mapk9 (125008712): mitogen-activated protein kinase 9 [K04440; EC 2.7.11.24]
mapk10 (124997018): mitogen-activated protein kinase 10 isoform X1 [K04440; EC 2.7.11.24]
mapk14b (125006555): mitogen-activated protein kinase 14B isoform X1 [K04441; EC 2.7.11.24]
mapk13 (125019204): mitogen-activated protein kinase 13 [K04441; EC 2.7.11.24]
mapk12a (125015404): mitogen-activated protein kinase 12 [K04441; EC 2.7.11.24]
mapk11 (124999916): mitogen-activated protein kinase 11 [K04441; EC 2.7.11.24]
124999917: p38 MAP kinase [K04441; EC 2.7.11.24]
mapk14a (124997305): mitogen-activated protein kinase 14A isoform X1 [K04441; EC 2.7.11.24]
zgc:171775 (125010906): STKc_p38 domain-containing protein [K04441; EC 2.7.11.24]
125004253: permeability factor 2-like [K10030]
cxcl19 (125006086): C-X-C motif chemokine 19 [K10030]
tnfa (125020172): tumor necrosis factor a (TNF superfamily, member 2) [K03156]
il12a (125013840): interleukin-12 subunit alpha [K05406]
zmp:0000001127 (125011367): uncharacterized protein zmp:0000001127 isoform X1 [K05406]
il12bb (125021783): interleukin-12 subunit beta [K05425]
il12b2 (125012641): interleukin-12 subunit beta [K05425]
il12ba (125007734): interleukin 12Ba isoform X1 [K05425]
adar (125016365): double-stranded RNA-specific adenosine deaminase [K12968; EC 3.5.4.37]
ftr86 (125013879): finTRIM family, member 86 isoform X1 [K10652; EC 2.3.2.27]
zgc:92594 (125003621): E3 ubiquitin/ISG15 ligase TRIM25 [K10652; EC 2.3.2.27]
125003988: E3 ubiquitin/ISG15 ligase TRIM25-like isoform X1 [K10652; EC 2.3.2.27]
trim25 (125004086): E3 ubiquitin/ISG15 ligase TRIM25 [K10652; EC 2.3.2.27]
124997232: E3 ubiquitin/ISG15 ligase TRIM25-like [K10652; EC 2.3.2.27]
124997280: E3 ubiquitin-protein ligase TRIM21-like [K10652; EC 2.3.2.27]
cyld2 (125007352): ubiquitin carboxyl-terminal hydrolase CYLD [K08601; EC 3.4.19.12]
cyld3 (124995577): ubiquitin carboxyl-terminal hydrolase CYLD isoform X1 [K08601; EC 3.4.19.12]
cyldl (125010028): ubiquitin carboxyl-terminal hydrolase CYLD [K08601; EC 3.4.19.12]
cyld (125005253): ubiquitin carboxyl-terminal hydrolase CYLD isoform X1 [K08601; EC 3.4.19.12]
atg5 (125016504): autophagy protein 5 isoform X1 [K08339]
atg12 (125017040): ubiquitin-like protein ATG12 [K08336]
nlrx1 (125013701): NLR family member X1 [K12653]
sting1 (125008176): stimulator of interferon genes protein [K12654]
otud5a (125009098): OTU domain-containing protein 5-A isoform X1 [K12655; EC 3.4.19.12]
sike1 (125015885): suppressor of IKBKE 1 isoform X1 [K12656]
ddx3xa (125017976): DEAD-box helicase 3 X-linked a isoform X1 [K11594; EC 5.6.2.7]
ddx3xb (125001267): DEAD-box helicase 3 X-linked b isoform X1 [K11594; EC 5.6.2.7]
pin1 (125004185): peptidyl-prolyl cis-trans isomerase NIMA-interacting 1 [K09578; EC 5.2.1.8]
tkfc (125012353): triokinase/FMN cyclase [K00863; EC 2.7.1.28, 2.7.1.29, 4.6.1.15]

Compounds on the reference map, across all species:
RNA

Related pathways:
MAPK signaling pathway; Ubiquitin mediated proteolysis; Apoptosis
